D-alanine biosynthesis in Vagococcus silagei

Class: Amino-acid biosynthesis. Proteins placed by automatic annotation (unreviewed entries).

Sub-pathway: D-alanine from L-alanine
Step 1 of 1: alanine racemase (EC 5.1.1.1). Genes: alr (ESZ54_06730, A0A4S3B5R1), ESZ54_04555 (A0A4S3B6S9)
  L-alanine = D-alanine [RHEA:20249]
